CoA synthesis in Lactobacillus oris PB013 T2 3
Subsystem of AGORA2 Lactobacillus oris PB013 T2 3, a genome-scale metabolic model of Lactobacillus oris PB013 T2 3, version 2.01. It holds 10 reactions and 11 genes.
Reactions are grouped by the subsystem they have in other AGORA2 strains.

- 2-Dehydropantoate <=> 3-methyl-2-oxobutanoate + formaldehyde in the cytoplasm. 2 dehydropantoate formaldehyde lyase 3 methyl 2 oxobutanoate forming, encoded by HMPREF9265_RS05185. MetaNetX MNXR7147.
- apoprotein + CoA => acyl carrier protein + H+ + adenosine 3,5-bismonophosphate(4-) in the cytoplasm. acyl-carrier protein synthase (EC 2.7.8.7), encoded by HMPREF9265_RS09835 or HMPREF9265_RS10250. MetaNetX MNXR81542.
- 2-Dehydropantoate + H+ + NADPH => NADP+ + (R)-Pantoate in the cytoplasm. 2-dehydropantoate 2-reductase (EC 1.1.1.169), encoded by 908339.3.1393.peg or 908339.3.672.peg.
- ATP + (R)-Pantothenate => D-4-Phosphopantothenate + ADP + H+ in the cytoplasm. Pantothenate Kinase (EC 2.7.1.33), encoded by 908339.3.1908_7.peg. Rhea 16376; KEGG R03018; MetaNetX MNXR103050.
- D-4-Phosphopantothenate + ATP + L-cysteine => N-((R)-4-Phosphopantothenoyl)-L-cysteine + AMP + H+ + Diphosphate in the cytoplasm. Phosphopantothenate-Cysteine Ligase (EC 6.3.2.-, 6.3.2.5), encoded by HMPREF9265_RS06950. Rhea 25159; KEGG R04230; MetaNetX MNXR103120.
- N-((R)-4-Phosphopantothenoyl)-L-cysteine + H+ => CO2 + Pantetheine 4-phosphate in the cytoplasm. Phosphopantothenoylcysteine Decarboxylase (EC 4.1.1.36), encoded by 908339.3.1368.peg. Rhea 16796; KEGG R03269; MetaNetX MNXR103098.
- ATP + H+ + Pantetheine 4-phosphate => Dephospho-CoA + Diphosphate in the cytoplasm. Phosphopantetheine Adenylyltransferase (Ec 2.7.7.3), encoded by 908339.3.1756_16.peg or 908339.3.476_15.peg. MetaNetX MNXR4514.
- ATP + Dephospho-CoA => ADP + CoA + H+ in the cytoplasm. Dephospho Coenzyme A Kinase (EC 2.7.1.24), encoded by 908339.3.175_12.peg. Rhea 18248; KEGG R00130; MetaNetX MNXR97762.
- ATP + pantetheine <=> ADP + H+ + Pantetheine 4-phosphate in the cytoplasm. ATP:Pantothenate 4-Phosphotransferase (EC 2.7.1.33), encoded by 908339.3.1908_7.peg. MetaNetX MNXR5843.
- D-4-Phosphopantothenate + CTP + L-cysteine => N-((R)-4-Phosphopantothenoyl)-L-cysteine + CMP + H+ + Diphosphate in the cytoplasm. (R)-4-Phosphopantothenate:L-Cysteine Ligase Ec:6.3.2.5, encoded by 908339.3.1368.peg. MetaNetX MNXR4400.

Genes: HMPREF9265_RS05185, HMPREF9265_RS09835, HMPREF9265_RS10250, 908339.3.175_12.peg, 908339.3.1393.peg, 908339.3.672.peg, 908339.3.1908_7.peg, 908339.3.1368.peg, HMPREF9265_RS06950, 908339.3.1756_16.peg, 908339.3.476_15.peg